Organism: Bos taurus

Ligands in cell-cell communication lists:
- ALKAL1: listed by ConnectomeDB2025; inferred from the human pair; PMID 26630010, 34646012
- ALKAL2: listed by ConnectomeDB2025; inferred from the human pair; PMID 26630010, 34646012
- MDK: listed by ConnectomeDB2025; inferred from the human pair; PMID 12122009
- PTN (Pleiotrophin): listed by ConnectomeDB2025; inferred from the human pair; PMID 11278720

Receptor: ALK